Glycerol fermentation in Metschnikowia pulcherrima

Class: Polyol metabolism. Proteins placed by automatic annotation (unreviewed entries).

Sub-pathway: glycerone phosphate from glycerol (oxidative route)
Step 2 of 2: glycerone kinase (EC 2.7.1.29); triokinase (EC 2.7.1.28). Genes: HF325_004189 (A0A8H7GTY0)
  dihydroxyacetone + ATP = dihydroxyacetone phosphate + ADP + H(+) [RHEA:15773]
  D-glyceraldehyde + ATP = D-glyceraldehyde 3-phosphate + ADP + H(+) [RHEA:13941]
